# Biotin metabolism - Venturia canescens
KEGG pathway vcan00780
Organism: Venturia canescens (Eukaryotes > Animals > Insects > Hymenoptera)
The steps and any description are KEGG's general ones. This genome's genes are matched to them by orthology.
Class: Metabolism > Metabolism of cofactors and vitamins

## Reactions
Malonyl-[acp] methyl ester => 3-Ketoglutaryl-[acp] methyl ester. Malonyl-[acp] methyl ester + Malonyl-[acyl-carrier protein] <=> 3-Ketoglutaryl-[acp] methyl ester + CO2 + Acyl-carrier protein (R10115, EC 2.3.1.179). Catalysed by 3-oxoacyl-[acyl-carrier-protein] synthase II: 122409617.
Glutaryl-[acp] methyl ester => 3-Ketopimeloyl-[acp] methyl ester. Glutaryl-[acp] methyl ester + Malonyl-[acyl-carrier protein] <=> 3-Ketopimeloyl-[acp] methyl ester + CO2 + Acyl-carrier protein (R10119, EC 2.3.1.179). Catalysed by 3-oxoacyl-[acyl-carrier-protein] synthase II: 122409617.
Biotin => Biotinyl-5'-AMP. ATP + Biotin <=> Diphosphate + Biotinyl-5'-AMP (R01074, EC 6.3.4.10, 6.3.4.11, 6.3.4.15, 6.3.4.9). Catalysed by biotin---protein ligase: Hcs (122413677).
Biotinyl-5'-AMP => Holo-[carboxylase]. Biotinyl-5'-AMP + Apo-[carboxylase] <=> AMP + Holo-[carboxylase] (R05145, EC 6.3.4.10, 6.3.4.11, 6.3.4.15, 6.3.4.9). Catalysed by biotin---protein ligase: Hcs.
